MapMan bin: RNA processing > organelle machinery > RNA homeostasis > plastidial mRNA stabilisation > stability factor (PPR287)
Species: Oryza sativa Japonica Group
Database: MapMan bin assignment (MapMan store resource 541)
Identifier: 16.6.3.3.8
Parent bin: RNA processing > organelle machinery > RNA homeostasis > plastidial mRNA stabilisation

Genes assigned to this bin (2):
- LOC4328440 (pentatricopeptide repeat-containing protein At2g35130)
- LOC4344860 (pentatricopeptide repeat-containing protein At3g59040)
